AMP biosynthesis via salvage pathway in [Collinsella] massiliensis

Class: Purine metabolism. Proteins placed by automatic annotation (unreviewed entries).

Sub-pathway: AMP from ADP
Step 1 of 1: adenylate kinase (EC 2.7.4.3). Genes: adk (B5G02_07630, A0A1Y3XVS0)
  AMP + ATP = 2 ADP [RHEA:12973]

Sub-pathway: AMP from adenine
Step 1 of 1: adenine phosphoribosyltransferase (EC 2.4.2.7). Genes: apt (B5G02_02840, A0A1Y3XXX7)
  AMP + diphosphate = 5-phospho-alpha-D-ribose 1-diphosphate + adenine [RHEA:16609]
